Pathway: Lysine degradation - Streptomyces phaeoluteigriseus
KEGG pathway sphw00310
Organism: Streptomyces phaeoluteigriseus (Prokaryotes > Bacteria > Actinomycetota > Streptomyces)
Genes are placed on KEGG's reference pathway by orthology. The organism may not use every step.
Class: Metabolism > Amino acid metabolism

## Lysine degradation, bacteria, L-lysine => glutarate => succinate/acetyl-CoA (module M00957, partly present)
Step 1: L-Lysine => 5-Aminopentanamide. L-Lysine + Oxygen <=> 5-Aminopentanamide + CO2 + H2O (R00449, EC 1.13.12.2). Catalysed by lysine 2-monooxygenase: NFX46_27760.
Step 2: 5-Aminopentanamide => 5-Aminopentanoate. 5-Aminopentanamide + H2O <=> 5-Aminopentanoate + Ammonia (R02273, EC 3.5.1.30). Catalysed by 5-aminopentanamidase: NFX46_27765.
Step 3: 5-Aminopentanoate <=> 5-Oxopentanoate. 5-Aminopentanoate + 2-Oxoglutarate <=> 5-Oxopentanoate + L-Glutamate (R02274, EC 2.6.1.48). Catalysed by 4-aminobutyrate aminotransferase / (S)-3-amino-2-methylpropionate transaminase / 5-aminovalerate transaminase: gabT (NFX46_08250).
Step 4: 5-Oxopentanoate <=> Glutarate. 5-Oxopentanoate + NAD+ + H2O <=> Glutarate + NADH + H+ (R02401, EC 1.2.1.20). Catalysed by succinate-semialdehyde dehydrogenase / glutarate-semialdehyde dehydrogenase: NFX46_13065, NFX46_26330, NFX46_04190.
Step 5: Glutarate + 2-Oxoglutarate => (S)-2-Hydroxyglutarate + Succinate. Reaction R12216. No gene is listed for this step.
Step 6: (S)-2-Hydroxyglutarate => 2-Oxoglutarate. (S)-2-Hydroxyglutarate + Quinone <=> 2-Oxoglutarate + Hydroquinone (R12217, EC 1.1.5.13). Catalysed by (S)-2-hydroxyglutarate dehydrogenase: lhgO (NFX46_13105), lhgO (NFX46_38685).
Step 7: From the product of step 4: Glutarate => Glutaryl-CoA. Reaction R13035. No gene is listed for this step.
Step 8: Glutaryl-CoA => Crotonoyl-CoA. Glutaryl-CoA + Electron-transferring flavoprotein <=> Crotonoyl-CoA + Reduced electron-transferring flavoprotein + CO2 (R02488, EC 1.3.8.6). Catalysed by glutaryl-CoA dehydrogenase: NFX46_29350.
Step 9: Crotonoyl-CoA => (S)-3-Hydroxybutanoyl-CoA. (S)-3-Hydroxybutanoyl-CoA <=> Crotonoyl-CoA + H2O (R03026, EC 4.2.1.17). Catalysed by enoyl-CoA hydratase: NFX46_07180; 3-hydroxyacyl-CoA dehydrogenase / enoyl-CoA hydratase / 3-hydroxybutyryl-CoA epimerase: NFX46_12535, NFX46_17000.
Step 10: (S)-3-Hydroxybutanoyl-CoA <=> Acetoacetyl-CoA. (S)-3-Hydroxybutanoyl-CoA + NAD+ <=> Acetoacetyl-CoA + NADH + H+ (R01975, EC 1.1.1.35). Catalysed by 3-hydroxyacyl-CoA dehydrogenase / enoyl-CoA hydratase / 3-hydroxybutyryl-CoA epimerase: NFX46_12535, NFX46_17000.
Step 11: Acetoacetyl-CoA => Acetyl-CoA. 2 Acetyl-CoA <=> CoA + Acetoacetyl-CoA (R00238, EC 2.3.1.9). Catalysed by acetyl-CoA C-acetyltransferase: NFX46_12530, NFX46_16995, NFX46_17985, NFX46_24125, NFX46_30880, NFX46_32460, NFX46_36270, NFX46_06845.

## Further reactions
  Enzyme N6-(dihydrolipoyl)lysine => Enzyme N6-(lipoyl)lysine. Enzyme N6-(dihydrolipoyl)lysine + NAD+ <=> Enzyme N6-(lipoyl)lysine + NADH + H+ (R07618, EC 1.8.1.4). Catalysed by dihydrolipoyl dehydrogenase: lpdA (NFX46_31680), lpdA (NFX46_10990).
  L-Lysine => N6-(L-1,3-Dicarboxypropyl)-L-lysine. N6-(L-1,3-Dicarboxypropyl)-L-lysine + NAD+ + H2O <=> L-Lysine + 2-Oxoglutarate + NADH + H+ (R00715, EC 1.5.1.7). Catalysed by saccharopine dehydrogenase (NAD+, L-lysine forming): NFX46_11815.
  4-Trimethylammoniobutanal => 4-Trimethylammoniobutanoate. 4-Trimethylammoniobutanal + NAD+ + H2O <=> 4-Trimethylammoniobutanoate + NADH + H+ (R03283, EC 1.2.1.3). Catalysed by aldehyde dehydrogenase (NAD+): NFX46_23935, NFX46_29095, NFX46_32410, NFX46_02315, NFX46_04805.
